Pathway: Peroxisome - Thermus scotoductus
KEGG pathway tsc04146
Organism: Thermus scotoductus (Prokaryotes > Bacteria > Deinococcota > Thermus)
The steps and any description are KEGG's general ones. This genome's genes are matched to them by orthology.
Class: Cellular Processes > Transport and catabolism

Peroxisomes are essential organelles that play a key role in redox signalling and lipid homeostasis. They contribute to many crucial metabolic processes such as fatty acid oxidation, biosynthesis of ether lipids and free radical detoxification. The biogenesis of peroxisomes starts with the early peroxins PEX3, PEX16 and PEX19 and proceeds via several steps. The import of membrane proteins into peroxisomes needs PEX19 for recognition, targeting and insertion via docking at PEX3. Matrix proteins in the cytosol are recognized by peroxisomal targeting signals (PTS) and transported to the docking complex at the peroxisomal membrane. Peroxisomes' deficiencies lead to severe and often fatal inherited peroxisomal disorders (PD). PDs are usually classified in two groups. The first group is disorders of peroxisome biogenesis which include Zellweger syndrome, and the second group is single peroxisomal enzyme deficiencies.

## Genes
TSC_c09000: bile acid-inducible operon protein F [K01796; EC 5.1.99.4]
fadD (TSC_c05550): long-chain-fatty-acid--CoA ligase [K01897; EC 6.2.1.3]
TSC_c05730: long-chain-fatty-acid--CoA ligase [K01897; EC 6.2.1.3]
TSC_c09520: AMP-dependent synthetase and ligase [K01897; EC 6.2.1.3]
TSC_c19070: long-chain-fatty-acid--CoA ligase [K01897; EC 6.2.1.3]
TSC_c03320: serine-pyruvate aminotransferase [K00830; EC 2.6.1.44, 2.6.1.45, 2.6.1.51]
TSC_c15870: aminotransferase, class V [K00830; EC 2.6.1.44, 2.6.1.45, 2.6.1.51]
icd1 (TSC_c18520): isocitrate dehydrogenase, NADP-dependent [K00031; EC 1.1.1.42]
TSC_c19410: hydroxymethylglutaryl-CoA lyase like protein [K01640; EC 4.1.3.4]
TSC_c08350: superoxide dismutase [K04564; EC 1.15.1.1]
